One subsystem of EMBL GEMs Mycobacterium brumae, a genome-scale metabolic model of Mycobacterium brumae: 26 reactions and 18 genes.
The model file names no subsystems; reactions are grouped by the subsystem or pathway that their identifiers have in BiGG, VMH, KEGG or MetaCyc, so a group may be only a fragment of its pathway.

1. Acetaldehyde reversible transport
   Acetaldehyde [extracellular space] <=> Acetaldehyde [cytosol]
   Genes: none (spontaneous)

2. 2 oxoglutarate reversible transport via symport
   2-Oxoglutarate [extracellular space] + H+ [extracellular space] <=> 2-Oxoglutarate [cytosol] + H+ [cytosol]
   Genes: WP_090586173.1

3. L alanine reversible transport via proton symport
   L-Alanine [extracellular space] + H+ [extracellular space] <=> L-Alanine [cytosol] + H+ [cytosol]
   Genes: WP_090586077.1

4. L arganine reversible transport via proton symport
   L-Arginine [extracellular space] + H+ [extracellular space] => L-Arginine [cytosol] + H+ [cytosol]
   Genes: WP_090587365.1

5. ARGtiDF
   L-Arginine [extracellular space] <=> L-Arginine [cytosol]
   Genes: WP_090593247.1

6. Benzoate transport (diffusion)
   Benzoate [extracellular space] <=> Benzoate [cytosol]
   Genes: none (spontaneous)

7. CAATPS
   ATP [cytosol] + 2 Calcium [cytosol] + H2O [cytosol] => ADP [cytosol] + Phosphate [cytosol] + 2 Calcium [extracellular space] + H+ [extracellular space]
   Genes: WP_090587634.1

8. CO2 transporter via diffusion
   CO2 [extracellular space] <=> CO2 [cytosol]
   Genes: none (spontaneous)

9. Glyceraldehyde facilitated diffusion
   D-Glyceraldehyde [extracellular space] <=> D-Glyceraldehyde [cytosol]

10. Guanine reversible transport via proton symport
   Guanine [extracellular space] + H+ [extracellular space] => Guanine [cytosol] + H+ [cytosol]
   Genes: WP_090592440.1

11. H2O transport via diffusion
   H2O [extracellular space] <=> H2O [cytosol]
   Genes: WP_090588951.1 (can also be spontaneous)

12. H2St
   Hydrogen sulfide [extracellular space] <=> Hydrogen sulfide [cytosol]
   Genes: none (spontaneous)

13. Hypoxanthine reversible transport via proton symport
   H+ [extracellular space] + Hypoxanthine [extracellular space] => H+ [cytosol] + Hypoxanthine [cytosol]
   Genes: WP_090592440.1

14. Potassium reversible transport  via proton symport
   H+ [extracellular space] + Potassium [extracellular space] => H+ [cytosol] + Potassium [cytosol]
   Genes: WP_090591441.1 or WP_090593106.1

15. LYStiDF
   L-Lysine [extracellular space] <=> L-Lysine [cytosol]
   Genes: WP_090593247.1

16. Maltotetraose transport via ABC system, EC 3.6.3
   ATP [cytosol] + H2O [cytosol] + Maltotetraose [extracellular space] => ADP [cytosol] + H+ [cytosol] + Maltotetraose [cytosol] + Phosphate [cytosol]

17. Methanol diffusion
   Methanol [extracellular space] <=> Methanol [cytosol]

18. Sodium proton antiporter  HNA is 11
   Sodium [cytosol] + H+ [extracellular space] => H+ [cytosol] + Sodium [extracellular space]
   Genes: WP_090588667.1 or WP_090588668.1 or WP_090588669.1 or WP_090588702.1 or WP_090588946.1

19. Ammonia reversible transport
   Ammonium [extracellular space] <=> Ammonium [cytosol]
   Genes: WP_090585396.1 (can also be spontaneous)

20. NO transport (diffusion)
   Nitric oxide [extracellular space] <=> Nitric oxide [cytosol]

21. O2 transport  diffusion
   O2 [extracellular space] <=> O2 [cytosol]
   Genes: none (spontaneous)

22. Ornithine transport via diffusion
   Ornithine [extracellular space] <=> Ornithine [cytosol]
   Genes: WP_090593247.1

23. Pantothenate reversible transport via proton symport
   H+ [extracellular space] + (R)-Pantothenate [extracellular space] <=> H+ [cytosol] + (R)-Pantothenate [cytosol]
   Genes: WP_090585116.1

24. Pyridoxine transport via diffusion
   Pyridoxine [extracellular space] <=> Pyridoxine [cytosol]

25. Spermidine transport out via proton antiport
   Spermidine [cytosol] + H+ [extracellular space] => H+ [cytosol] + Spermidine [extracellular space]
   Genes: WP_090586242.1

26. Xanthine reversible transport
   Xanthine [extracellular space] <=> Xanthine [cytosol]
   Genes: WP_090585167.1

Subsystem: Transport, extracellular